MapMan bin: Cell wall organisation > cellulose > cellulose synthase complex (CSC) > CSC trafficking
Species: Malus domestica
Database: MapMan bin assignment (PLAZA 5.0)
Identifier: 21.1.1.3
Parent bin: Cell wall organisation > cellulose > cellulose synthase complex (CSC)
Child terms with annotated genes: Cell wall organisation > cellulose > cellulose synthase complex (CSC) > CSC trafficking > regulatory protein (SHOU4) (4); Cell wall organisation > cellulose > cellulose synthase complex (CSC) > CSC trafficking > regulatory protein (PATROL1) (2)

Cell wall organisation > cellulose > cellulose synthase complex (CSC) > CSC trafficking > regulatory protein (SHOU4) (4):
- MD09G1163300
- MD09G1163400
- MD17G1164200
- MD17G1164300

Cell wall organisation > cellulose > cellulose synthase complex (CSC) > CSC trafficking > regulatory protein (PATROL1) (2):
MD02G1278500, MD07G1046600
